A KEGG organism pathway
Organism: Actinosynnema pretiosum (Prokaryotes > Bacteria > Actinomycetota > Actinosynnema)
The steps and any description are KEGG's general ones. This genome's genes are matched to them by orthology.

## Interactions and regulation (reference wiring, genes placed by orthology)
  Key: -> activation, -| inhibition, => induced expression, =| repressed expression, --- binding, -+- dissociation, ..> indirect effect, -/- lost interaction, ... state change.
  CNX65_09395 [narL] => CNX65_10430 [narG]; narH; narJ; narI
  Orthophosphate is linked to CNX65_33275 [senX3] (relation type not given)
  CNX65_33275 [senX3] -> CNX65_33270 [regX3] (phosphorylation)
  CNX65_33270 [regX3] => pstS; CNX65_33275 [senX3]
  Potassium cation -> CNX65_09770 [kdpD]/CNX65_16465 [kdpD]
  CNX65_09770 [kdpD]/CNX65_16465 [kdpD] -> CNX65_12035 [kdpE]/CNX65_29270 [kdpE] (phosphorylation)
  CNX65_12035 [kdpE]/CNX65_29270 [kdpE] => CNX65_16480 [kdpA]; kdpB; CNX65_16470 [kdpC]
  CNX65_09685 [desK]/CNX65_08135 [desK] -> CNX65_09680 [desR]/CNX65_08140 [desR] (phosphorylation)
  CNX65_03045 [mprB]/CNX65_13350 [mprB] -> CNX65_03040 [mprA]/CNX65_13355 [mprA] (phosphorylation)
  CNX65_03040 [mprA]/CNX65_13355 [mprA] => CNX65_03085 [pepD]/CNX65_30645 [pepD]
  CO is linked to CNX65_30010 [devS]/CNX65_09525 [devS]/CNX65_00485 [devS] (relation type not given)
  CNX65_30010 [devS]/CNX65_09525 [devS]/CNX65_00485 [devS] -> CNX65_30005 [devR]/CNX65_09535 [devR]/CNX65_00490 [devR] (phosphorylation)
  Nitric oxide is linked to CNX65_30010 [devS]/CNX65_09525 [devS]/CNX65_00485 [devS] (relation type not given)
  CNX65_31085 [mtrB] -> CNX65_31090 [mtrA] (phosphorylation)
  CNX65_31090 [mtrA] => CNX65_00005 [dnaA]
  CNX65_29125 [glnD] -> CNX65_29130 [glnB]
  the complex of CNX65_11830 [cheA] + CNX65_08750 [mcp] group (CNX65_08750 [mcp], CNX65_00910 [mcp], CNX65_19390 [mcp], CNX65_23805 [mcp], CNX65_01925 [mcp], CNX65_11205 [mcp], CNX65_15680 [mcp], CNX65_11820 [mcp], CNX65_00905 [mcp]) + CNX65_11825 [cheW] -> CNX65_11790 [cheY]/CNX65_11800 [cheY]; CNX65_11810 [cheB] (phosphorylation)
  CNX65_11810 [cheB] -| CNX65_08750 [mcp] group (demethylation)
  CNX65_11805 [cheR] -> CNX65_08750 [mcp] group (methylation)
  CNX65_22455 [vanSAc] -> CNX65_22460 [vanRAc] (phosphorylation)

## Genes
  CNX65_09015: transcriptional regulator [K07657]
  CNX65_33275: two-component sensor histidine kinase [K07768; EC 2.7.13.3]
  CNX65_33270: DNA-binding response regulator [K07776]
  pstS (CNX65_33735): phosphate ABC transporter substrate-binding protein PstS [K02040]
  CNX65_03950: serine protease [K04771; EC 3.4.21.107]
  CNX65_12815: hypothetical protein [K04771; EC 3.4.21.107]
  CNX65_11990: flagellin [K02406]
  CNX65_11995: FliA/WhiG family RNA polymerase sigma factor [K02405]
  CNX65_29020: FliA/WhiG family RNA polymerase sigma factor [K02405]
  CNX65_11905: motility protein A [K02556]
  CNX65_09770: sensor histidine kinase [K07646; EC 2.7.13.3]
  CNX65_16465: sensor histidine kinase [K07646; EC 2.7.13.3]
  CNX65_12035: hypothetical protein [K07667]
  CNX65_29270: DNA-binding response regulator [K07667]
  CNX65_16480: potassium-transporting ATPase subunit KdpA [K01546]
  kdpB (CNX65_16475): K(+)-transporting ATPase subunit B [K01547; EC 7.2.2.6]
  CNX65_16470: K+-transporting ATPase subunit C [K01548]
  CNX65_18550: tripartite tricarboxylate transporter TctA [K07793]
  CNX65_20830: tripartite tricarboxylate transporter TctA [K07793]
  CNX65_18555: hypothetical protein [K07794]
  CNX65_20835: hypothetical protein [K07794]
  CNX65_18560: C4-dicarboxylate ABC transporter substrate-binding protein [K07795]
  CNX65_20840: tricarboxylic transporter [K07795]
  CNX65_12925: cytochrome-c oxidase [K02259; EC 1.17.99.9]
  CNX65_25710: cytochrome-c oxidase [K02259; EC 1.17.99.9]
  CNX65_03045: two-component sensor histidine kinase [K07653; EC 2.7.13.3]
  CNX65_13350: two-component sensor histidine kinase [K07653; EC 2.7.13.3]
  CNX65_03040: DNA-binding response regulator [K07669]
  CNX65_13355: DNA-binding response regulator [K07669]
  CNX65_03085: protease [K08372; EC 3.4.21.-]
  CNX65_30645: peptidase S1 [K08372; EC 3.4.21.-]
  CNX65_31085: histidine kinase [K07654; EC 2.7.13.3]
  CNX65_31090: DNA-binding response regulator [K07670]
  CNX65_00005: chromosomal replication initiator protein DnaA [K02313]
  CNX65_17195: hypothetical protein [K14205; EC 2.3.2.3]
  CNX65_22455: two-component sensor histidine kinase [K18351; EC 2.7.13.3]
  CNX65_22460: DNA-binding response regulator [K18352]
  CNX65_03990: CoA ester lyase [K01644; EC 4.1.3.34]
  CNX65_02360: NAD-dependent malic enzyme [K00027; EC 1.1.1.38]
  CNX65_30925: NAD-dependent malic enzyme [K00027; EC 1.1.1.38]
  CNX65_09395: LuxR family transcriptional regulator [K07684]
  CNX65_10430: nitrate reductase subunit alpha [K00370; EC 1.7.5.1, 1.7.99.-]
  narH (CNX65_10425): nitrate reductase subunit beta [K00371; EC 1.7.5.1, 1.7.99.-]
  narI (CNX65_10415): respiratory nitrate reductase subunit gamma [K00374; EC 1.7.5.1, 1.7.99.-]
  narJ (CNX65_10420): nitrate reductase molybdenum cofactor assembly chaperone [K00373]
  csrA (CNX65_12020): carbon storage regulator [K03563]
  CNX65_09685: hypothetical protein [K07778; EC 2.7.13.3]
  CNX65_08135: sensor histidine kinase [K07778; EC 2.7.13.3]
  CNX65_09680: DNA-binding response regulator [K07693]
  CNX65_08140: DNA-binding response regulator [K07693]
  CNX65_30010: histidine kinase [K07682; EC 2.7.13.3]
  CNX65_09525: histidine kinase [K07682; EC 2.7.13.3]
  CNX65_00485: sensor histidine kinase [K07682; EC 2.7.13.3]
  CNX65_30005: DNA-binding response regulator [K07695]
  CNX65_09535: DNA-binding response regulator [K07695]
  CNX65_00490: DNA-binding response regulator [K07695]
  CNX65_01430: type II secretion system protein [K12510]
  CNX65_29125: [protein-PII] uridylyltransferase [K00990; EC 2.7.7.59]
  CNX65_29130: transcriptional regulator [K04751]
  CNX65_04465: glutamine synthetase [K01915; EC 6.3.1.2]
  glnA (CNX65_04540): type I glutamate--ammonia ligase [K01915; EC 6.3.1.2]
  CNX65_28360: glutamine synthetase [K01915; EC 6.3.1.2]
  CNX65_10610: glutamine synthetase [K01915; EC 6.3.1.2]
  CNX65_30035: acetyl-CoA C-acyltransferase [K00626; EC 2.3.1.9]
  CNX65_21875: acetyl-CoA acetyltransferase [K00626; EC 2.3.1.9]
  CNX65_27765: acetyl-CoA acetyltransferase [K00626; EC 2.3.1.9]
  CNX65_03490: acetyl-CoA C-acyltransferase [K00626; EC 2.3.1.9]
  CNX65_34465: acetyl-CoA C-acyltransferase [K00626; EC 2.3.1.9]
  CNX65_27910: dicarboxylate/amino acid:cation symporter [K11103]
  CNX65_11805: chemotaxis protein CheR [K00575; EC 2.1.1.80]
  CNX65_08750: methyl-accepting chemotaxis protein [K03406]
  CNX65_00910: hypothetical protein [K03406]
  CNX65_19390: chemotaxis protein [K03406]
  CNX65_23805: hypothetical protein [K03406]
  CNX65_01925: methyl-accepting chemotaxis protein [K03406]
  CNX65_11205: hypothetical protein [K03406]
  CNX65_15680: methyl-accepting chemotaxis protein [K03406]
  CNX65_11820: chemotaxis protein [K03406]
  CNX65_00905: chemotaxis protein [K03406]
  CNX65_11825: chemotaxis protein CheW [K03408]
  CNX65_11830: chemotaxis protein CheA [K03407; EC 2.7.13.3]
  CNX65_11790: response regulator [K03413]
  CNX65_11800: response regulator [K03413]
  CNX65_11810: chemotaxis response regulator protein-glutamate methylesterase [K03412; EC 3.1.1.61, 3.5.1.44]
  CNX65_14675: histidine kinase [K11354; EC 2.7.13.3]
  CNX65_18625: cyclic nucleotide-binding protein [K10914]
  CNX65_01195: Crp/Fnr family transcriptional regulator [K10914]
  CNX65_19800: Crp/Fnr family transcriptional regulator [K10914]
  CNX65_33835: Crp/Fnr family transcriptional regulator [K10914]
  CNX65_27450: Crp/Fnr family transcriptional regulator [K10914]
  CNX65_28345: Crp/Fnr family transcriptional regulator [K10914]
  CNX65_28705: Crp/Fnr family transcriptional regulator [K10914]
  CNX65_28710: Crp/Fnr family transcriptional regulator [K10914]
  CNX65_00465: cytochrome ubiquinol oxidase subunit I [K00425; EC 7.1.1.7]
  cydB (CNX65_00470): cytochrome d ubiquinol oxidase subunit II [K00426; EC 7.1.1.7]
  CNX65_04330: protein tyrosine phosphatase [K25307; EC 3.1.3.48]
  CNX65_05030: UDP-N-acetylglucosamine 2-epimerase (non-hydrolyzing) [K01791; EC 5.1.3.14]
  CNX65_23265: pectin esterase [K01051; EC 3.1.1.11]
  CNX65_09205: pectin esterase [K01051; EC 3.1.1.11]
  CNX65_14080: cellulase [K01179; EC 3.2.1.4]
  CNX65_16390: endoglucanase [K01179; EC 3.2.1.4]
  CNX65_16395: endoglucanase [K01179; EC 3.2.1.4]
  CNX65_26585: endoglucanase [K01179; EC 3.2.1.4]
  CNX65_21150: glycoside hydrolase [K01179; EC 3.2.1.4]
  CNX65_11060: endoglucanase [K01179; EC 3.2.1.4]
  CNX65_11180: cellulose 1,4-beta-cellobiosidase [K19668; EC 3.2.1.91]

## Compounds on the reference map, across all species
Oxygen; Orthophosphate; L-Glutamate; D-Glucose; Manganese; Oxaloacetate; Zinc cation; Succinate; L-Aspartate; L-Glutamine; Copper; Nitrite; D-Glucose 6-phosphate; Fumarate; (S)-Malate; Citrate; Acetoacetate; CO; Potassium cation; Nitrate; Hydrogen; Nickel; Magnesium cation; Ubiquinone; Nitric oxide; L-Noradrenaline; Nitrogen; L-Adrenaline; Menaquinone; L-Fucose; Trimethylamine N-oxide; Bacitracin; Tetrathionate; (3R)-3-Hydroxydodecanoyl-[acyl-carrier protein]; 2-Demethylmenaquinone; Fe-enterobactin; Vancomycin; Lead; Polymyxin B; N-(3-(S)-Hydroxybutyryl)homoserine lactone; 3-Hydroxy-palmitic acid methyl ester; Ramoplanin A2; Colistin sulfate; Fe3+; AI-2; 3',5'-Cyclic diGMP; CAI-1; 12-Methyltetradecanoic acid; cis-11-Methyl-2-dodecenoic acid; AIP-1; CSP; AIP-2; AIP-3; AIP-4; AgrD1 peptide

Name of this pathway: Two-component system - Actinosynnema pretiosum
KEGG pathway apre02020
Class: Environmental Information Processing > Signal transduction

Two-component signal transduction systems enable bacteria to sense, respond, and adapt to changes in their environment or in their intracellular state. Each two-component system consists of a sensor protein-histidine kinase (HK) and a response regulator (RR). In the prototypical two-component pathway, the sensor HK phosphorylates its own conserved His residue in response to a signal(s) in the environment. Subsequently, the phosphoryl group of HK is transferred onto a specific Asp residue on the RR. The activated RR can then effect changes in cellular physiology, often by regulating gene expression. Two-component pathways thus often enable cells to sense and respond to stimuli by inducing changes in transcription.

## Related pathways
  Oxidative phosphorylation; Peptidoglycan biosynthesis; Nitrogen metabolism; Bacterial chemotaxis; Flagellar assembly; Bacterial secretion system
